Iron-sulfur cluster biosynthesis in Polynucleobacter cosmopolitanus

Class: Cofactor biosynthesis. Proteins placed by automatic annotation (unreviewed entries).

Member: cysteine desulfurase (EC 2.8.1.7). Genes: iscS (AOC33_08210, A0A229FSV1)
  (sulfur carrier)-H + L-cysteine = (sulfur carrier)-SH + L-alanine [RHEA:43892]
